Nitrate reduction (denitrification) in Aminobacter aganoensis

Class: Nitrogen metabolism. Proteins placed by automatic annotation (unreviewed entries).

Sub-pathway: dinitrogen from nitrate
Step 2 of 4: nitrite reductase (NO-forming) (EC 1.7.2.1). Genes: GGR00_002588 (A0A7X0KL91), GGR00_003647 (A0A7X0KM77)
  nitric oxide + Fe(III)-[cytochrome c] + H2O = Fe(II)-[cytochrome c] + nitrite + 2 H(+) [RHEA:15233]
